Carotenoid biosynthesis - Solanum stenotomum
KEGG pathway sstn00906
Organism: Solanum stenotomum (Eukaryotes > Plants > Eudicots > Nightshade family)
Genes are placed on KEGG's reference pathway by orthology. The organism may not use every step.
Class: Metabolism > Metabolism of terpenoids and polyketides

[Lycopene biosynthesis, geranylgeranyl-PP => lycopene (module M00097, complete in this genome)]
1) Geranylgeranyl diphosphate => Prephytoene diphosphate. 2 Geranylgeranyl diphosphate <=> Diphosphate + Prephytoene diphosphate (R02065, EC 2.5.1.32). Catalysed by 15-cis-phytoene synthase: 125847726, 125858998, 125860211.
2) Prephytoene diphosphate => 15-cis-Phytoene. Prephytoene diphosphate <=> Diphosphate + 15-cis-Phytoene (R04218, EC 2.5.1.32). Catalysed by 15-cis-phytoene synthase: 125847726, 125858998, 125860211.
3) 15-cis-Phytoene => 15,9'-dicis-Phytofluene. 15-cis-Phytoene + Plastoquinone <=> 15,9'-dicis-Phytofluene + Plastoquinol (R09653, EC 1.3.5.5). Catalysed by 15-cis-phytoene desaturase: 125857795.
4) 15,9'-dicis-Phytofluene => 9,15,9'-tricis-zeta-Carotene. 15,9'-dicis-Phytofluene + Plastoquinone <=> 9,15,9'-tricis-zeta-Carotene + Plastoquinol (R09654, EC 1.3.5.5). Catalysed by 15-cis-phytoene desaturase: 125857795.
5) 9,15,9'-tricis-zeta-Carotene <=> 9,9'-dicis-zeta-Carotene (R09655, EC 5.2.1.12). Catalysed by zeta-carotene isomerase: 125862454.
6) 9,9'-dicis-zeta-Carotene => 7,9,9'-tricis-Neurosporene. 9,9'-dicis-zeta-Carotene + Quinone <=> 7,9,9'-tricis-Neurosporene + Hydroquinone (R09656, EC 1.3.5.6). Catalysed by zeta-carotene desaturase: 125853351.
7) 7,9,9'-tricis-Neurosporene => 7,9,7',9'-tetracis-Lycopene. 7,9,9'-tricis-Neurosporene + Quinone <=> 7,9,7',9'-tetracis-Lycopene + Hydroquinone (R09658, EC 1.3.5.6). Catalysed by zeta-carotene desaturase: 125853351.
8) 7,9,7',9'-tetracis-Lycopene <=> Lycopene (R07512, EC 5.2.1.13). Catalysed by prolycopene isomerase: 125864929.
9) From the product of step 2: 15-cis-Phytoene => all-trans-Phytofluene. Reaction R09692. No gene is listed for this step.
10) all-trans-Phytofluene => all-trans-zeta-Carotene. all-trans-Phytofluene + Acceptor <=> all-trans-zeta-Carotene + Reduced acceptor (R04787, EC 1.3.5.5). Catalysed by 15-cis-phytoene desaturase: 125857795.
11) all-trans-zeta-Carotene => all-trans-Neurosporene. all-trans-zeta-Carotene + Reduced acceptor + Oxygen <=> all-trans-Neurosporene + 2 H2O + Acceptor (R04798, EC 1.3.5.6). Catalysed by zeta-carotene desaturase: 125853351.
12) all-trans-Neurosporene => Lycopene. all-trans-Neurosporene + Reduced acceptor + Oxygen <=> Lycopene + Acceptor + 2 H2O (R04800, EC 1.3.5.6). Catalysed by zeta-carotene desaturase: 125853351.

[Abscisic acid biosynthesis, plants, 9'-cis-neoxanthin/9-cis-violaxanthin => abscisic acid (module M00372, complete in this genome)]
1) 9'-cis-Neoxanthin => Xanthoxin. 9'-cis-Neoxanthin + Oxygen <=> Xanthoxin + C25-Allenic-apo-aldehyde (R06952, EC 1.13.11.51). Catalysed by 9-cis-epoxycarotenoid dioxygenase: 125841586, 125841602, 125841603, 125852455, 125876096, 125878340.
2) New starting compound: 9-cis-Violaxanthin => Xanthoxin. 9-cis-Violaxanthin + Oxygen <=> Xanthoxin + C25-Epoxy-apo-aldehyde (R06953, EC 1.13.11.51). Catalysed by 9-cis-epoxycarotenoid dioxygenase: 125841586, 125841602, 125841603, 125852455, 125876096, 125878340.
3) Xanthoxin => Abscisic aldehyde. Xanthoxin + NAD+ <=> Abscisic aldehyde + NADH + H+ (R06954, EC 1.1.1.288). Catalysed by xanthoxin dehydrogenase: 125856475, 125856853.
4) Abscisic aldehyde => Abscisate. Abscisic aldehyde + H2O + Oxygen <=> Abscisate + Hydrogen peroxide (R06957, EC 1.2.3.14). Catalysed by abscisic-aldehyde oxidase: 125843833, 125843835, 125843836, 125853073, 125863662, 125870232.

[Lutein biosynthesis, plants, lycopene => lutein (module M01040, complete in this genome)]
1) Lycopene <=> delta-Carotene (R06963, EC 5.5.1.18). Catalysed by lycopene epsilon-cyclase: 125862427.
2) delta-Carotene <=> alpha-Carotene (R06962, EC 5.5.1.19). Catalysed by lycopene beta-cyclase: 125856701, 125865518.
3) alpha-Carotene => Zeinoxanthin. alpha-Carotene + 2 Reduced ferredoxin + H+ + Oxygen <=> Zeinoxanthin + 2 Oxidized ferredoxin + H2O (R07530, EC 1.14.15.24, 1.14.-.-). Catalysed by beta-carotene 3-hydroxylase: 125860654, 125875050; beta-ring hydroxylase: 125856463.
4) Zeinoxanthin => Lutein. Zeinoxanthin + [Reduced NADPH---hemoprotein reductase] + Oxygen <=> Lutein + [Oxidized NADPH---hemoprotein reductase] + H2O (R07531, EC 1.14.14.158). Catalysed by carotenoid epsilon hydroxylase: 125865574.

[Xanthophyll cycle (module M01046, complete in this genome)]
1) Violaxanthin => Antheraxanthin. Violaxanthin + Ascorbate <=> Antheraxanthin + Dehydroascorbate + H2O (R07178, EC 1.23.5.1). Catalysed by violaxanthin de-epoxidase: 125856526.
2) Antheraxanthin => Zeaxanthin. Antheraxanthin + Ascorbate <=> Zeaxanthin + Dehydroascorbate + H2O (R07179, EC 1.23.5.1). Catalysed by violaxanthin de-epoxidase: 125856526.
3) Zeaxanthin => Antheraxanthin. Zeaxanthin + 2 Reduced ferredoxin + 2 H+ + Oxygen <=> Antheraxanthin + 2 Oxidized ferredoxin + H2O (R06946, EC 1.14.15.21). Catalysed by zeaxanthin epoxidase: 125848750.
4) Antheraxanthin => Violaxanthin. Antheraxanthin + 2 Reduced ferredoxin + 2 H+ + Oxygen <=> Violaxanthin + 2 Oxidized ferredoxin + H2O (R06947, EC 1.14.15.21). Catalysed by zeaxanthin epoxidase: 125848750.

[Zeaxanthin biosynthesis, lycopene => beta-carotene => zeaxanthin (module M01045, complete in this genome)]
1) Lycopene <=> gamma-Carotene (R05341, EC 5.5.1.19). Catalysed by lycopene beta-cyclase: 125856701, 125865518.
2) gamma-Carotene <=> beta-Carotene (R03824, EC 5.5.1.19). Catalysed by lycopene beta-cyclase: 125856701, 125865518.
3) beta-Carotene => beta-Cryptoxanthin. beta-Carotene + 2 Reduced ferredoxin + H+ + Oxygen <=> beta-Cryptoxanthin + 2 Oxidized ferredoxin + H2O (R07558, EC 1.14.15.24, 1.14.-.-). Catalysed by beta-carotene 3-hydroxylase: 125860654, 125875050; beta-ring hydroxylase: 125856463.
4) beta-Cryptoxanthin => Zeaxanthin. beta-Cryptoxanthin + 2 Reduced ferredoxin + H+ + Oxygen <=> Zeaxanthin + 2 Oxidized ferredoxin + H2O (R07559, EC 1.14.15.24, 1.14.-.-). Catalysed by beta-carotene 3-hydroxylase: 125860654, 125875050; beta-ring hydroxylase: 125856463.

[Further reactions]
Canthaxanthin => Phoenicoxanthin. Canthaxanthin + 2 Reduced ferredoxin + H+ + Oxygen <=> Phoenicoxanthin + 2 Oxidized ferredoxin + H2O (R07568, EC 1.14.15.24). Catalysed by beta-carotene 3-hydroxylase: 125860654, 125875050.
Phoenicoxanthin => Astaxanthin. Phoenicoxanthin + 2 Reduced ferredoxin + H+ + Oxygen <=> Astaxanthin + 2 Oxidized ferredoxin + H2O (R07572, EC 1.14.15.24). Catalysed by beta-carotene 3-hydroxylase: 125860654, 125875050.
Prephytoene diphosphate => 15-cis-Phytoene. Prephytoene diphosphate <=> all-trans-Phytoene + Diphosphate (R07270, EC 2.5.1.32). Catalysed by 15-cis-phytoene synthase: 125847726, 125858998, 125860211.
15-cis-Phytoene => all-trans-Phytofluene. all-trans-Phytoene + Acceptor <=> all-trans-Phytofluene + Reduced acceptor (R04786, EC 1.3.5.5). Catalysed by 15-cis-phytoene desaturase: 125857795.
all-trans-Neurosporene <=> beta-Zeacarotene (R04801, EC 5.5.1.19). Catalysed by lycopene beta-cyclase: 125856701, 125865518.
beta-Zeacarotene <=> 7,8-Dihydro-beta-carotene (R07856, EC 5.5.1.19). Catalysed by lycopene beta-cyclase: 125856701, 125865518.
Abscisate => 8'-Hydroxyabscisate. Abscisate + [Reduced NADPH---hemoprotein reductase] + Oxygen <=> 8'-Hydroxyabscisate + [Oxidized NADPH---hemoprotein reductase] + H2O (R07202, EC 1.14.14.137). Catalysed by (+)-abscisic acid 8'-hydroxylase: 125841241, 125842022, 125847935, 125856479.
9-cis-Violaxanthin <=> 9'-cis-Neoxanthin (R06951, EC 5.3.99.9). Catalysed by neoxanthin synthase: 125872065.
delta-Carotene <=> epsilon-Carotene (R07840, EC 5.5.1.18). Catalysed by lycopene epsilon-cyclase: 125862427.
alpha-Carotene => alpha-Cryptoxanthin. alpha-Carotene + [Reduced NADPH---hemoprotein reductase] + Oxygen <=> alpha-Cryptoxanthin + [Oxidized NADPH---hemoprotein reductase] + H2O (R07850, EC 1.14.14.158). Catalysed by carotenoid epsilon hydroxylase: 125865574.
alpha-Cryptoxanthin => Lutein. alpha-Cryptoxanthin + 2 Reduced ferredoxin + H+ + Oxygen <=> Lutein + 2 Oxidized ferredoxin + H2O (R07851, EC 1.14.15.24). Catalysed by beta-carotene 3-hydroxylase: 125860654, 125875050.
beta-Carotene <=> 9-cis-beta-Carotene (R10282, EC 5.2.1.14). Catalysed by beta-carotene isomerase: 125871453.
9-cis-beta-Carotene => 9-cis-10'-Apo-beta-carotenal. 9-cis-beta-Carotene + Oxygen <=> 9-cis-10'-Apo-beta-carotenal + beta-Ionone (R10557, EC 1.13.11.68). Catalysed by 9-cis-beta-carotene 9',10'-cleaving dioxygenase: 125845119.
9-cis-10'-Apo-beta-carotenal => Carlactone. 9-cis-10'-Apo-beta-carotenal + 2 Oxygen <=> Carlactone + (2E,4E,6E)-7-Hydroxy-4-methylhepta-2,4,6-trienal (R10558, EC 1.13.11.69). Catalysed by carlactone synthase / all-trans-10'-apo-beta-carotenal 13,14-cleaving dioxygenase: 125867805.
Carlactone <=> (11R)-Carlactonoic acid (R13560). Catalysed by carlactone C-19 oxidase: 125878533.
(11R)-Carlactonoic acid => (11R)-Methyl carlactonoate. (11R)-Carlactonoic acid + S-Adenosyl-L-methionine <=> (11R)-Methyl carlactonoate + S-Adenosyl-L-homocysteine (R13561, EC 2.1.1.-). Catalysed by carlactonoate methyltransferase: 125849549.
(11R)-Methyl carlactonoate => (11R)-Hydroxymethyl carlactonoate. (11R)-Methyl carlactonoate + 2-Oxoglutarate + Oxygen <=> (11R)-Hydroxymethyl carlactonoate + Succinate + CO2 (R13562, EC 1.14.11.-). Catalysed by methylcarlactonoate oxidoreductase: 125852746.
Echinenone => 3'-Hydroxyechinenone. Echinenone + 2 Reduced ferredoxin + H+ + Oxygen <=> 3'-Hydroxyechinenone + 2 Oxidized ferredoxin + H2O (R07561, EC 1.14.15.24). Catalysed by beta-carotene 3-hydroxylase: 125860654, 125875050.
3'-Hydroxyechinenone => Adonixanthin. 3'-Hydroxyechinenone + 2 Reduced ferredoxin + H+ + Oxygen <=> Adonixanthin + 2 Oxidized ferredoxin + H2O (R07569, EC 1.14.15.24). Catalysed by beta-carotene 3-hydroxylase: 125860654, 125875050.
Echinenone => 3-Hydroxyechinenone. Echinenone + 2 Reduced ferredoxin + H+ + Oxygen <=> 3-Hydroxyechinenone + 2 Oxidized ferredoxin + H2O (R07562, EC 1.14.15.24). Catalysed by beta-carotene 3-hydroxylase: 125860654, 125875050.
3-Hydroxyechinenone => Adonixanthin. 3-Hydroxyechinenone + 2 Reduced ferredoxin + H+ + Oxygen <=> Adonixanthin + 2 Oxidized ferredoxin + H2O (R07570, EC 1.14.15.24). Catalysed by beta-carotene 3-hydroxylase: 125860654, 125875050.
Violaxanthin <=> Neoxanthin (R06948, EC 5.3.99.9). Catalysed by neoxanthin synthase: 125872065.

[Compounds on the reference map, across all species]
Geranylgeranyl diphosphate; trans,trans-Farnesyl diphosphate; beta-Carotene; Prephytoene diphosphate; Presqualene diphosphate; all-trans-Phytoene; all-trans-Phytofluene; 15-cis-Phytoene; all-trans-zeta-Carotene; all-trans-Neurosporene; Lycopene; alpha-Carotene; beta-Zeacarotene; gamma-Carotene; Abscisate; Zeaxanthin; Antheraxanthin; Astaxanthin; Canthaxanthin; Capsanthin; Capsorubin; delta-Carotene; Zeinoxanthin; beta-Cryptoxanthin; Echinenone; Lutein; Neoxanthin; Neurosporaxanthin; Torulene; Violaxanthin; Strigol; Phaseic acid; 9'-cis-Neoxanthin; 9-cis-Violaxanthin; Xanthoxin; Xanthoxic acid; Abscisic aldehyde; Abscisic alcohol; 8'-Hydroxyabscisate; 9,9'-dicis-zeta-Carotene; 7,9,7',9'-tetracis-Lycopene; 1'-Hydroxy-gamma-carotene; 1'-Hydroxytorulene; 1'-Hydroxy-gamma-carotene glucoside; 1'-Hydroxy-gamma-carotene glucoside ester; 3,4-Dehydrolycopene; 3,4-Dehydrorhodopin; Anhydrorhodovibrin; Rhodovibrin; Hydroxyspirilloxanthin; Spirilloxanthin; 2-Ketospirilloxanthin; 2,2'-Diketospirilloxanthin; 3,4-Dihydroanhydrorhodovibrin; 3',4'-Dihydrorhodovibrin; 3,4,3',4'-Tetrahydrospirilloxanthin; Chloroxanthin; 3,4-Dihydrospheroidene; Demethylspheroidene; Spheroidene; Hydroxyspheroidene; Spheroidenone; Hydroxyspheroidenone; Chlorobactene; Hydroxychlorobactene; Hydroxychlorobactene glucoside; Hydroxychlorobactene glucoside ester; (2'S)-Deoxymyxol 2'-(2,4-di-O-methyl-alpha-L-fucoside); (3R,2'S)-Myxol 2'-(2,4-di-O-methyl-alpha-L-fucoside); (2'S)-Deoxymyxol 2'-alpha-L-fucoside; (3R,2'S)-Myxol 2'-alpha-L-fucoside; (3S,2'S)-4-Ketomyxol 2'-alpha-L-fucoside; Isorenieratene; 3'-Hydroxyechinenone; 3-Hydroxyechinenone; Phoenicoxanthin; Adonixanthin; Zeaxanthin diglucoside; Abscisic acid glucose ester; Dihydrophaseic acid; alpha-Cryptoxanthin; Thermocryptoxanthin; Thermozeaxanthin; Thermobiszeaxanthin; 4,4'-Diapophytoene; 4,4'-Diaponeurosporene; 4,4'-Diaponeurosporenic acid; Glucosyl-4,4'-diaponeurosporenoate; Staphyloxanthin; Rhodopinal; Rhodopinal glucoside; (2S,2'S)-Oscillol; (2S,2'S)-Oscillol 2,2'-di(alpha-L-fucoside); epsilon-Carotene; R.g.-Keto I; R.g.-Keto III; Thiothece-474; Okenone; Caloxanthin; Nostoxanthin; 7,8-Dihydro-beta-carotene; beta-Isorenieratene; Astaxanthin diester; Strigolactone ABC-rings; 5-Deoxystrigol; 7,9,9'-tricis-Neurosporene; 9,15,9'-tricis-zeta-Carotene; 15,9'-dicis-Phytofluene; 1-Hydroxy-1,2-dihydrolycopene; 4,4'-Diapolycopene; 4,4'-Diapolycopenedial; 4,4'-Diaponeurosporen-4-al; 4'-Apo-beta,psi-caroten-4'-al; 9-cis-beta-Carotene; 9-cis-10'-Apo-beta-carotenal; Carlactone; 4,4'-Diapolycopene-4,4'-dioate; Dihydroisopentenyldehydrorhodopin; Isopentenyldehydrorhodopin; Dihydrobisanhydrobacterioruberin; 1'-Hydroxy-1',2'-dihydro-beta,psi-caroten-4'-one; Bisanhydrobacterioruberin; Monoanhydrobacterioruberin; Bacterioruberin; Sorgomol; (11R)-Carlactonoic acid; (11R)-Methyl carlactonoate; (11R)-Hydroxymethyl carlactonoate

[Modules complete in this genome]
Abscisic acid biosynthesis, plants, 9'-cis-neoxanthin/9-cis-violaxanthin => abscisic acid (M00372)
Lycopene biosynthesis, geranylgeranyl-PP => lycopene (M00097)
Lutein biosynthesis, plants, lycopene => lutein (M01040)
Xanthophyll cycle (M01046)
Zeaxanthin biosynthesis, lycopene => beta-carotene => zeaxanthin (M01045)

[Related pathways]
Terpenoid backbone biosynthesis
